# Cell division > DNA replication > organelle machinery > genome stability maintenance > DNA translocase (RecG)

Organism: Solanum lycopersicum
Source: MapMan bin assignment (MapMan store resource 539)

Genes assigned to this bin (1):
- Solyc05g008040

Identifier: 13.1.6.8.2
Parent bin: Cell division > DNA replication > organelle machinery > genome stability maintenance
